Path2Models BMID000000141973: Citrate cycle (TCA cycle)
Organism: Rickettsia parkeri (strain Portsmouth)
22 reactions and 18 genes.
The model assigns no subsystems; reactions are grouped by the KEGG pathway of their KEGG reaction, so a group may be only a fragment of its pathway. Arrows are two-way because the pipeline did not curate directions.

1. oxalosuccinate carboxy-lyase (2-oxoglutarate-forming) (MNXR5404_i), EC 1.1.1.41, 1.1.1.42, 4.1.1.-
   H(+) + oxalatosuccinate(3-) <-> CO(2) + 2-oxoglutarate  (intracellular)
   Genes: MC1_01970

2. R00621 (MNXR59171_i), EC 1.2.4.2
   2 H(+) + 2-oxoglutarate + Thiamine diphosphate <-> CO(2) + 3-Carboxy-1-hydroxypropyl-ThPP  (intracellular)
   Genes: MC1_01290 or MC1_01285 or MC1_04350 or MC1_06830

3. R03316 (MNXR59473_i), EC 1.2.4.2
   [Dihydrolipoyllysine-residue succinyltransferase] S-succinyldihydrolipoyllysine + Thiamine diphosphate <-> 3-Carboxy-1-hydroxypropyl-ThPP + Enzyme N6-(lipoyl)lysine  (intracellular)
   Genes: MC1_01290 or MC1_01285 or MC1_04350 or MC1_06830

4. R03270 (MNXR59470_i), EC 1.2.4.1
   H(+) + [Dihydrolipoyllysine-residue acetyltransferase] S-acetyldihydrolipoyllysine + Thiamine diphosphate <-> 2-Hydroxyethyl-ThPP + Enzyme N6-(lipoyl)lysine  (intracellular)
   Genes: MC1_01935 or MC1_01940 or MC1_03885 or MC1_04350 or MC1_06830

5. pyruvate:thiamin diphosphate acetaldehydetransferase (decarboxylating) (MNXR59103_i), EC 1.2.4.1, 2.2.1.6, 4.1.1.1
   H(+) + H(+) + pyruvate + Thiamine diphosphate <-> CO(2) + 2-Hydroxyethyl-ThPP  (intracellular)
   Genes: MC1_01935 or MC1_01940 or MC1_03885 or MC1_04350 or MC1_06830

6. pyruvate:ferredoxin 2-oxidoreductase (CoA-acetylating) (MNXR56605_i), EC 1.2.7.-, 1.2.7.1
   H(+) + CO(2) + reduced ferredoxin + acetyl-CoA(4-) <-> CoA + oxidized ferredoxin + pyruvate  (intracellular)
   Genes: MC1_01935 or MC1_01940 or MC1_03885 or MC1_04350 or MC1_06830

7. 2-oxoglutarate:ferredoxin oxidoreductase (decarboxylating) (MNXR3972_i), EC 1.2.7.3
   2 H(+) + CO(2) + 2 reduced ferredoxin + succinyl-CoA(5-) <-> CoA + 2 oxidized ferredoxin + 2-oxoglutarate  (intracellular)
   Genes: MC1_01285 or MC1_01290 or MC1_04350 or MC1_06830

8. Isocitrate:NAD+ oxidoreductase (decarboxylating) (MNXR31728_i), EC 1.1.1.286, 1.1.1.41
   NAD(+) + isocitrate(3-) <-> NADH(2-) + CO(2) + 2-oxoglutarate  (intracellular)
   Genes: MC1_01970

9. enzyme N6-(dihydrolipoyl)lysine:NAD+ oxidoreductase (MNXR60456_i), EC 1.8.1.4
   H(+) + NADH(2-) + Enzyme N6-(lipoyl)lysine <-> dihydrolipoylprotein + NAD(+)  (intracellular)
   Genes: MC1_04350 or MC1_06830 or MC1_01285 or MC1_01290 or MC1_01935 or MC1_01940 or MC1_03885

10. acetyl-CoA:enzyme N6-(dihydrolipoyl)lysine S-acetyltransferase (MNXR15075_i), EC 2.3.1.12
   dihydrolipoylprotein + acetyl-CoA(4-) <-> CoA + [Dihydrolipoyllysine-residue acetyltransferase] S-acetyldihydrolipoyllysine  (intracellular)
   Genes: MC1_03885 or MC1_01935 or MC1_01940 or MC1_04350 or MC1_06830

11. succinyl-CoA:enzyme N6-(dihydrolipoyl)lysine S-succinyltransferase (MNXR15076_i), EC 2.3.1.61
   dihydrolipoylprotein + succinyl-CoA(5-) <-> CoA + [Dihydrolipoyllysine-residue succinyltransferase] S-succinyldihydrolipoyllysine  (intracellular)
   Genes: MC1_01285 or MC1_01290 or MC1_04350 or MC1_06830

12. (S)-malate:NAD+ oxidoreductase (MNXR3464_i), EC 1.1.1.299, 1.1.1.37, 1.1.1.38
   H(+) + NADH(2-) + oxaloacetate <-> NAD(+) + (S)-malate  (intracellular)
   Genes: MC1_02935

13. (S)-malate hydro-lyase (fumarate-forming) (MNXR2338_i), EC 4.2.1.2
   H2O + fumarate(2-) <-> (S)-malate  (intracellular)
   Genes: MC1_05650

14. Isocitrate:NADP+ oxidoreductase (MNXR35657_i), EC 1.1.1.42
   H(+) + oxalatosuccinate(3-) + NADPH <-> NADP(+) + isocitrate(3-)  (intracellular)
   Genes: MC1_01970

15. isocitrate hydro-lyase (cis-aconitate-forming) (MNXR30609_i), EC 4.2.1.3
   H2O + cis-aconitate(3-) <-> isocitrate(3-)  (intracellular)
   Genes: MC1_06800

16. citrate hydro-lyase (cis-aconitate-forming) (MNXR443_i), EC 4.2.1.3, 4.2.1.4
   H2O + cis-aconitate(3-) <-> citrate  (intracellular)
   Genes: MC1_06800

17. acetyl-CoA:oxaloacetate C-acetyltransferase (thioester-hydrolysing) (MNXR1298_i), EC 2.3.3.1, 2.3.3.3, 4.1.3.7
   H2O + acetyl-CoA(4-) + oxaloacetate <-> H(+) + CoA + citrate  (intracellular)
   Genes: MC1_07210

18. acetyl-CoA:oxaloacetate C-acetyltransferase [(pro-S)-carboxymethyl-forming, ADP-phosphorylating] (MNXR389_i), EC 2.3.3.8, 4.1.3.6
   CoA + citrate + ATP <-> acetyl-CoA(4-) + oxaloacetate + ADP + phosphate  (intracellular)
   Genes: MC1_07210

19. Succinate:CoA ligase (ADP-forming) (MNXR4958_i), EC 6.2.1.4, 6.2.1.5
   ADP + phosphate + succinyl-CoA(5-) <-> CoA + succinate(2-) + ATP  (intracellular)
   Genes: MC1_03375 or MC1_03380

20. Succinate:CoA ligase (GDP-forming) (MNXR55927_i), EC 6.2.1.4
   H(+) + CoA + succinate(2-) + GTP <-> GDP(2-) + phosphate + succinyl-CoA(5-)  (intracellular)
   Genes: MC1_03375 or MC1_03380

21. Succinate:CoA ligase (IDP-forming) (MNXR59181_i), EC 6.2.1.4
   H(+) + phosphate + IDP + succinyl-CoA(5-) <-> CoA + succinate(2-) + ITP(3-)  (intracellular)
   Genes: MC1_03375 or MC1_03380

22. Succinate:ubiquinone oxidoreductase (MNXR35686_i), EC 1.3.5.1
   succinate(2-) + Ubiquinone <-> Ubiquinol + fumarate(2-)  (intracellular)
   Genes: MC1_00430 or MC1_00945 or MC1_00955 or MC1_00960

Genes: MC1_01935, MC1_01940, MC1_03885, MC1_04350, MC1_06830, MC1_01285, MC1_01290, MC1_03375, MC1_03380, MC1_01970, MC1_05650, MC1_06800, MC1_07210, MC1_02935, MC1_00430, MC1_00945, MC1_00955, MC1_00960